Coenzyme metabolism > phylloquinone biosynthesis > salvage phytyl-diphosphate biosynthesis > phytyl-phosphate kinase (VTE6)
Anthoceros agrestis, MapMan bin assignment (PLAZA 5.0)

Identifier: 7.14.1.1
Parent bin: Coenzyme metabolism > phylloquinone biosynthesis > salvage phytyl-diphosphate biosynthesis

Genes assigned to this bin (1):
- AagrBONN_evm.TU.Sc2ySwM_228.4605
